Tetrahydrofolate biosynthesis in Cognatundibacterium oligocarboniphilum

Class: Cofactor biosynthesis. Proteins placed by automatic annotation (unreviewed entries).

Sub-pathway: 7,8-dihydrofolate from 2-amino-4-hydroxy-6-hydroxymethyl-7,8-dihydropteridine diphosphate and 4-aminobenzoate
Step 1 of 2: dihydropteroate synthase (EC 2.5.1.15). Genes: folP (HV832_09590, A0A850QNW5)
  (7,8-dihydropterin-6-yl)methyl diphosphate + 4-aminobenzoate = 7,8-dihydropteroate + diphosphate [RHEA:19949]
Step 2 of 2: tetrahydrofolate synthase (EC 6.3.2.17); dihydrofolate synthase (EC 6.3.2.12). Genes: folC (HV832_09725, A0A850QN18)
  (6S)-5,6,7,8-tetrahydrofolyl-(gamma-L-Glu)(n) + L-glutamate + ATP = (6S)-5,6,7,8-tetrahydrofolyl-(gamma-L-Glu)(n+1) + ADP + phosphate + H(+) [RHEA:10580]
  7,8-dihydropteroate + L-glutamate + ATP = 7,8-dihydrofolate + ADP + phosphate + H(+) [RHEA:23584]
  (6R)-5,10-methylenetetrahydrofolyl-(gamma-L-Glu)(n) + L-glutamate + ATP = (6R)-5,10-methylenetetrahydrofolyl-(gamma-L-Glu)(n+1) + ADP + phosphate + H(+) [RHEA:51912]
  10-formyltetrahydrofolyl-(gamma-L-Glu)(n) + L-glutamate + ATP = 10-formyltetrahydrofolyl-(gamma-L-Glu)(n+1) + ADP + phosphate + H(+) [RHEA:51904]

Sub-pathway: 5,6,7,8-tetrahydrofolate from 7,8-dihydrofolate
Step 1 of 1: dihydrofolate reductase (EC 1.5.1.3). Genes: HV832_09975 (A0A850QG50)
  (6S)-5,6,7,8-tetrahydrofolate + NADP(+) = 7,8-dihydrofolate + NADPH + H(+) [RHEA:15009]

Not placed at a step:
Other members. Genes: folK (HV832_11635, A0A850QM68)
